Organism: Mycobacterium fragae. Proteins placed by automatic annotation (unreviewed entries).

Sub-pathway: glycine from L-serine
Step 1 of 1: glycine hydroxymethyltransferase (EC 2.1.2.1). Genes: glyA (AWC06_05330, A0A1X1V639), glyA (AWC06_05335, A0A1X1V745)
  (6R)-5,10-methylene-5,6,7,8-tetrahydrofolate + glycine + H2O = (6S)-5,6,7,8-tetrahydrofolate + L-serine [RHEA:15481]

Pathway: glycine biosynthesis (amino-acid biosynthesis) in Mycobacterium fragae.
